Clusters of the STRING functional association network
Organism: Anaerostipes hadrus
Each line gives the genes, then the name.

licR_1, gatC_1, gatB_1, hrsA, gatB_4, mtlA_2, gatC_4 -> Mixed, incl. PTS system sugar-specific permease component, and PTS system IIB component-like superfamily
yeaD, kbaY_2, lacC_1, CUO16908.1, hxlB_2, gutB_3, rpe_2, gutB_4 -> Mixed, incl. Zinc-binding dehydrogenase, and Cobalt ion binding
truC, CUN40742.1, rplK, ppiB, ybeB, CUN98059.1, engB, acpP, rbgA, mnmE, CUO51586.1 -> Mixed, incl. Peptidyl-proline modification, and GTP binding domain
sbcD_2, CUO02643.1, gntR, scrB_2, iolC -> Mixed, incl. Sucrose-6-phosphate hydrolase, and 5-dehydro-2-deoxygluconokinase activity
CUN69059.1, fabG_1, licR_4, CUN78687.1, srlA_1, srlE_1, CUN78875.1, CUO51284.1, CUO51343.1, srlE_2, srlA_2, sorC_2, CUO54237.1, srlA_3, srlE_3, CUO54315.1 -> Mixed, incl. PTS system glucitol/sorbitol-specific IIA component, and PTS system enzyme II sorbitol-specific factor
CUN69059.1, fabG_1, licR_4, CUN78687.1, srlA_1, srlE_1, CUN78875.1, CUO54237.1, srlA_3, srlE_3, CUO54315.1 -> Mixed, incl. PTS system glucitol/sorbitol-specific IIA component, and Glucitol operon activator protein (GutM)
fabG_1, CUN78687.1, srlA_1, srlE_1, CUN78875.1 -> Mixed, incl. Glucitol operon activator protein (GutM), and Phosphotransferase system, glucitol/sorbitol-specific IIA component
CUN39046.1, CUN39126.1, CUN39160.1, polS, levE, manX_1, manZ_1, gutB_1, gatY_1, rbsB, nreB, nreC, CUN56201.1, manX_2, manX_3, manY_1, manZ_2, CUN56441.1, CUN56484.1, manX_4, manX_5, manX_6, manY_2, manZ_3, CUO08938.1 -> Carbohydrate transport, and KR domain
rbsB, nreB, nreC, CUN56201.1, manX_2, manX_3, manY_1, manZ_2, CUN56441.1, CUN56484.1, manX_4, manX_5, manX_6, manY_2, manZ_3, CUO08938.1 -> Mixed, incl. Phosphotransferase system, mannose-type IIA component, and Phosphotransferase system, mannose/fructose/sorbose family, IIC subunit
rbsB, nreB, nreC, CUN56201.1, manX_2, manX_3, manY_1, manZ_2 -> Mixed, incl. Bacterial extracellular solute-binding protein, and Phosphotransferase system, mannose/fructose/sorbose family, IIC subunit
rplK, ybeB, acpP, rbgA, mnmE -> Mixed, incl. Large ribosomal subunit rRNA binding, and Circularly permuted (CP)-type guanine nucleotide-binding (G) domain
manX_4, manX_5, manX_6, manY_2, manZ_3, CUO08938.1 -> Mixed, incl. PTS system mannose/sorbose specific IIA subunit, and Phosphotransferase system, mannose/fructose/sorbose family, IIC subunit
CUN39160.1, polS, levE, manX_1, manZ_1 -> Mixed, incl. PTS system sorbose-specific iic component, and PTS system fructose IIA component
ybbH, CUN66582.1, murR_1, CUN66723.1, licT_1 -> Helix-turn-helix domain, rpiR family, and CAT RNA binding domain
fucA_1, rbsK_2, xylB_1, CUN61359.1, CUN61405.1, CUN61445.1, CUN61491.1, CUN61567.1, CUN61611.1, glpK_2, ulaC, ulaA, ulaB, ulaE, CUN61921.1, ulaF_1, ulaG, CUN62051.1, deoR_1, lsrK, CUN71490.1, CUN71535.1, araR, araA, xylB_2, ulaF_2, CUN72015.1, yehU, ytfQ, araG, ytfT, yjfF, CUN72262.1, xylB_3 -> Mixed, incl. Ascorbate and aldarate metabolism, and FGGY family of carbohydrate kinases, C-terminal domain
fucA_1, rbsK_2, xylB_1, ulaE, ulaF_1, lsrK, araR, araA, xylB_2, ulaF_2, CUN72015.1, yehU, ytfQ, araG, ytfT, yjfF, CUN72262.1, xylB_3 -> Pentose and glucuronate interconversions, and ABC transporters
fucA_1, xylB_1, ulaE, ulaF_1, lsrK -> Pentose and glucuronate interconversions
CUN72015.1, yehU, ytfQ, araG, ytfT, yjfF -> Mixed, incl. ABC transporter, permease, and DNA binding HTH domain, AraC-type
CUN61359.1, CUN61405.1, CUN61445.1, CUN61491.1, CUN61567.1, CUN61611.1, glpK_2, ulaC, ulaA, ulaB, CUN61921.1, ulaG, CUN62051.1, deoR_1 -> Mixed, incl. Ascorbate and aldarate metabolism, and Sugar-binding domain, putative
CUN61405.1, CUN61445.1, CUN61491.1, CUN61567.1, CUN61611.1 -> Mixed, incl. RelA/SpoT, and Calcineurin-like phosphoesterase superfamily domain
ulaC, ulaA, ulaB, ulaG, CUN62051.1 -> Ascorbate and aldarate metabolism, and PTS EIIA type-2 domain
malQ, glgX, malP_1, dhaT, glgB_1, glgC_1, glgC_2, glgA_2, malP_2, apu, glgB_2, kdpE_2, kdpD_2, CUO18296.1, ktrA_2, ktrB_2, CUO18433.1, malL, CUO18554.1, CUO18592.1, licR_6, manP_3, CUO22920.1, ywaC_2, glgA1, tvaII -> Mixed, incl. Glycogen metabolic process, and Glycoside hydrolase superfamily
malQ, glgX, malP_1, glgB_1, glgC_1, glgC_2, glgA_2, malP_2, apu, glgB_2, glgA1, tvaII -> Glycogen metabolic process, and Carbohydrate phosphorylase
glgX, glgB_1, glgC_1, glgC_2, glgA_2 -> Glycogen metabolic process
kdpE_2, kdpD_2, CUO18296.1, ktrA_2, ktrB_2, CUO18433.1, malL, CUO18554.1, CUO18592.1, licR_6, manP_3 -> Mixed, incl. Potassium ion transport, and Ion channel
CUO18433.1, malL, CUO18554.1, CUO18592.1, licR_6, manP_3 -> Mixed, incl. Oligo-1,6-glucosidase, domain 2, and PD-(D/E)XK nuclease superfamily 9
kdpE_2, kdpD_2, CUO18296.1, ktrA_2, ktrB_2 -> Potassium ion transport, and Ion channel
galE_1, mro_1, cytR, melB_1, galK, mro_2, galT, galE_2, yheI_1, CUN72565.1, CUN72622.1, CUN72658.1, CUN72743.1, CUO43652.1, CUO43689.1, CUO43724.1, CUO43851.1, melB_2, araC -> Mixed, incl. Galactose metabolic process, and Aldose 1-epimerase
galE_1, mro_1, cytR, melB_1, galK, mro_2, galT, galE_2, yheI_1, CUN72565.1, CUN72622.1, CUN72658.1, CUN72743.1 -> Mixed, incl. Galactose metabolic process, and Aldose 1-epimerase
galE_1, mro_1, galK, mro_2, galT, galE_2 -> Galactose metabolic process, and Aldose 1-epimerase
yheI_1, CUN72565.1, CUN72622.1, CUN72658.1, CUN72743.1 -> Chromate transport, and Type 1 protein exporter
glyQS, lysS, proS, ileS, asnS, gatC_3, gatA, gatB_3, aspS_1, glnS, leuS, pheS, pheT, trpS2, hisS, aspS_2, metG, tyrS, argS -> Aminoacyl-tRNA biosynthesis
CUO43652.1, CUO43689.1, CUO43724.1, CUO43851.1, melB_2, araC -> Mixed, incl. Galactosidase activity, and MFS/sugar transport protein
bdhA_1, dhaL_1, dhaK_1, dhaK_2, sorC_1, mepA_5, CUN50696.1, CUN50767.1, yqeY, CUN50903.1, CUN51029.1, gla, glpK_1, CUN51278.1, trxB_1, lhgO, dhaD, fucO, dhaL_2, sorC_3, deoR_2 -> Mixed, incl. Glycerolipid metabolism, and Putative sugar-binding domain
glyQS, lysS, proS, ileS, glnS, leuS, pheS, pheT, metG, tyrS, argS -> tRNA aminoacylation
mepA_5, CUN50696.1, CUN50767.1, yqeY, CUN50903.1, CUN51029.1, gla, glpK_1, CUN51278.1, trxB_1, lhgO -> Mostly uncharacterized, incl. BFD-like [2Fe-2S] binding domain, and Carbohydrate kinase, FGGY, conserved site
mepA_5, CUN50696.1, CUN50767.1, yqeY, CUN50903.1, CUN51029.1 -> Mixed, incl. Aspartyl/glutamyl-tRNA amidotransferase subunit B-like, and Pyrimidine-containing compound catabolic process
gla, glpK_1, CUN51278.1, trxB_1, lhgO -> Mixed, incl. BFD-like [2Fe-2S] binding domain, and Carbohydrate kinase, FGGY, conserved site
bdhA_1, dhaL_1, dhaK_1, dhaK_2, sorC_1, dhaD, fucO, dhaL_2, sorC_3, deoR_2 -> Glycerone kinase activity, and Putative sugar-binding domain
dhaL_1, dhaK_1, dhaK_2, dhaL_2, sorC_3 -> Glycerone kinase activity
